# Flagellar assembly - Bacillus subtilis subsp. subtilis 168
KEGG pathway bsu02040
Organism: Bacillus subtilis subsp. subtilis 168 (Prokaryotes > Bacteria > Bacilli > Bacillus)
Class: Cellular Processes > Cell motility

Genes
  fliE (BSU16200): flagellar hook-basal body complex protein FliE [K02408]
  fliF (BSU16210): flagellar M-ring protein [K02409]
  fliG (BSU16220): flagellar motor switch protein FliG [K02410]
  fliH (BSU16230): flagellar assembly protein FliH [K02411]
  fliI (BSU16240): flagellum-specific ATP synthase [K02412; EC 7.4.2.8]
  fliJ (BSU16250): flagellar FliJ protein [K02413]
  fliK (BSU16270): flagellar hook-length control protein [K02414]
  fliL (BSU16300): flagellar protein FliL [K02415]
  fliM (BSU16310): flagellar motor switch protein FliM [K02416]
  fliY (BSU16320): flagellar motor switch phosphatase FliY [K02417]
  fliZ (BSU16340): flagellar biosynthetic protein FliZ [K02418]
  fliP (BSU16350): flagellar biosynthetic protein FliP [K02419]
  fliQ (BSU16360): flagellar biosynthetic protein FliQ [K02420]
  fliR (BSU16370): flagellar biosynthetic protein FliR [K02421]
  flhA (BSU16390): flagellar biosynthesis protein FlhA [K02400]
  flhB (BSU16380): flagellar biosynthetic protein FlhB [K02401]
  flgB (BSU16180): flagellar basal body rod protein FlgB [K02387]
  flgC (BSU16190): flagellar basal-body rod protein FlgC [K02388]
  flgD (BSU16280): basal-body rod modification protein FlgD [K02389]
  flgG (BSU16290): flagellar basal-body rod protein FlgG [K02390]
  flhO (BSU36400): flagellar hook-basal body complex protein FlhO [K02391]
  flhP (BSU36390): flagellar hook-basal body complex protein FlhP [K02392]
  flgK (BSU35410): flagellar hook-associated protein 1 [K02396]
  flgL (BSU35400): flagellar hook-associated protein 3 [K02397]
  hag (BSU35360): flagellin [K02406]
  fliD (BSU35340): flagellar hook-associated protein 2 [K02407]
  fliS (BSU35330): flagellar protein FliS [K02422]
  fliT (BSU35320): flagellar protein FliT [K02423]
  motA (BSU13690): motility protein A [K02556]
  ytxD (BSU29730): hypothetical protein [K02556]
  motB (BSU13680): motility protein B [K02557]
  ytxE (BSU29720): hypothetical protein [K02557]
  flgM (BSU35430): negative regulator of flagellin synthesis [K02398]
  yckB (BSU03380): ABC transporter substrate-binding protein [K02424]
  tcyA (BSU03610): L-cystine-binding protein TcyA [K02424]
  sigA (BSU25200): RNA polymerase sigma factor RpoD [K03086]
  sigL (BSU34200): RNA polymerase sigma-54 factor [K03092]
  sigD (BSU16470): RNA polymerase sigma-D factor [K02405]

Related pathways
  Bacterial chemotaxis; Bacterial secretion system

References
  Morimoto YV and Minamino T. Structure and function of the bi-directional bacterial flagellar motor. Biomolecules 4:217-34 (2014) doi:10.3390/biom4010217
  Aizawa SI. Bacterial flagella and type III secretion systems. FEMS Microbiol Lett 202:157-64 (2001) doi:10.1111/j.1574-6968.2001.tb10797.x
  Aldridge P and Hughes KT. Regulation of flagellar assembly. Curr Opin Microbiol 5:160-5 (2002) doi:10.1016/S1369-5274(02)00302-8
  Takekawa N et al. Structure and Energy-Conversion Mechanism of the Bacterial Na(+)-Driven Flagellar Motor. Trends Microbiol 28:719-731 (2020) doi:10.1016/j.tim.2020.03.010
  Liu R and Ochman H. Origins of flagellar gene operons and secondary flagellar systems. J Bacteriol 189:7098-104 (2007) doi:10.1128/JB.00643-07
  Osterman IA et al. Regulation of Flagellar Gene Expression in Bacteria. Biochemistry (Mosc) 80:1447-56 (2015) doi:10.1134/S000629791511005X
  Khan F et al. Motility of Vibrio spp.: regulation and controlling strategies. Appl Microbiol Biotechnol 104:8187-8208 (2020) doi:10.1007/s00253-020-10794-7
